A KEGG organism pathway
Organism: Zobellella denitrificans (Prokaryotes > Bacteria > other Gammaproteobacteria > Zobellella)
Derived from the reference map by orthology, which does not show that the pathway is active here.

Reactions
* UDP-alpha-D-galactose <=> UDP-glucose. UDP-glucose <=> UDP-alpha-D-galactose (R00291, EC 5.1.3.2). Catalysed by UDP-glucose 4-epimerase: AN401_12680.
* D-Tagatose 6-phosphate <=> D-Tagatose 1,6-bisphosphate. D-Tagatose 6-phosphate + ATP <=> D-Tagatose 1,6-bisphosphate + ADP (R03236, EC 2.7.1.11). Catalysed by 6-phosphofructokinase 1: AN401_09715.
* D-Tagatose 6-phosphate <=> D-Tagatose 1,6-bisphosphate. CTP + D-Tagatose 6-phosphate <=> CDP + D-Tagatose 1,6-bisphosphate (R03237, EC 2.7.1.11). Catalysed by 6-phosphofructokinase 1: AN401_09715.
* D-Tagatose 6-phosphate <=> D-Tagatose 1,6-bisphosphate. UTP + D-Tagatose 6-phosphate <=> UDP + D-Tagatose 1,6-bisphosphate (R03238, EC 2.7.1.11). Catalysed by 6-phosphofructokinase 1: AN401_09715.
* D-Tagatose 6-phosphate <=> D-Tagatose 1,6-bisphosphate. ITP + D-Tagatose 6-phosphate <=> IDP + D-Tagatose 1,6-bisphosphate (R03239, EC 2.7.1.11). Catalysed by 6-phosphofructokinase 1: AN401_09715.
* alpha-D-Glucose <=> alpha-D-Glucose 6-phosphate. ATP + alpha-D-Glucose <=> ADP + alpha-D-Glucose 6-phosphate (R01786, EC 2.7.1.2). Catalysed by glucokinase: AN401_08810, glk (AN401_10330).
* Sucrose => D-Glucose + D-Fructose. Sucrose + H2O <=> D-Fructose + D-Glucose (R00801, EC 3.2.1.20, 3.2.1.26). Catalysed by alpha-glucosidase: AN401_10310, AN401_10340; beta-fructofuranosidase: AN401_12320.
* Raffinose => Melibiose. Raffinose + H2O <=> Melibiose + D-Fructose (R02410, EC 3.2.1.26). Catalysed by beta-fructofuranosidase: AN401_12320.
* Stachyose => D-Gal alpha 1->6D-Gal alpha 1->6D-Glucose. Stachyose + H2O <=> D-Gal alpha 1->6D-Gal alpha 1->6D-Glucose + D-Fructose (R03635, EC 3.2.1.26). Catalysed by beta-fructofuranosidase: AN401_12320.
* D-Glucose 1-phosphate <=> UDP-glucose. UTP + D-Glucose 1-phosphate <=> Diphosphate + UDP-glucose (R00289, EC 2.7.7.9). Catalysed by UTP--glucose-1-phosphate uridylyltransferase: AN401_06615.
* D-Glucose 1-phosphate <=> alpha-D-Glucose 6-phosphate (R00959, EC 5.4.2.2). Catalysed by phosphoglucomutase: AN401_11490.

Name of this pathway: Galactose metabolism - Zobellella denitrificans
KEGG pathway zdf00052
Class: Metabolism > Carbohydrate metabolism
